Organism: Actinidia chinensis
Source: MapMan bin assignment (PLAZA 5.0)

Component MAG2 (3):
Actinidia04907, Actinidia04908, Actinidia24492

Component MIP1 (1):
Actinidia09755

Component MIP2 (2):
Actinidia08674 Actinidia34248

Component MIP3 (1):
Actinidia03942

MapMan bin: Vesicle trafficking > Golgi-ER retrograde trafficking > vesicle tethering > DSL1 tethering complex
Identifier: 22.2.3.2
Parent bin: Vesicle trafficking > Golgi-ER retrograde trafficking > vesicle tethering
Child terms with annotated genes: Vesicle trafficking > Golgi-ER retrograde trafficking > vesicle tethering > DSL1 tethering complex > component MAG2 (3); Vesicle trafficking > Golgi-ER retrograde trafficking > vesicle tethering > DSL1 tethering complex > component MIP1 (1); Vesicle trafficking > Golgi-ER retrograde trafficking > vesicle tethering > DSL1 tethering complex > component MIP2 (2); Vesicle trafficking > Golgi-ER retrograde trafficking > vesicle tethering > DSL1 tethering complex > component MIP3 (1)
